# Amino sugar and nucleotide sugar metabolism - Archaeon GW2011_AR20
KEGG pathway arg00520
Organism: Archaeon GW2011_AR20 (Prokaryotes > Archaea > unclassified Archaea)
Derived from the reference map by orthology, which does not show that the pathway is active here.
Only part of this genome's gene assignments is listed here.
Class: Metabolism > Glycan biosynthesis and metabolism

[Reactions]
- UDP-glucose <=> UDP-alpha-D-galactose (R00291, EC 5.1.3.2). Catalysed by UDP-glucose 4-epimerase: QT11_C0001G0541, QT11_C0001G0544, QT11_C0001G0574.
- UDP-N-acetyl-alpha-D-glucosamine <=> UDP-N-acetyl-D-mannosamine (R00420, EC 5.1.3.14). Catalysed by UDP-N-acetylglucosamine 2-epimerase (non-hydrolysing): QT11_C0001G0545.
- D-Glucose 1-phosphate => dTDP-glucose. dTTP + D-Glucose 1-phosphate <=> Diphosphate + dTDP-glucose (R02328, EC 2.7.7.24). Catalysed by glucose-1-phosphate thymidylyltransferase: QT11_C0001G0016, QT11_C0001G0577.
